Organism: Meiothermus luteus. Proteins placed by automatic annotation (unreviewed entries).

Sub-pathway: 3,4-dihydroxybenzoate from 3-dehydroquinate
Step 2 of 2: 3-dehydroshikimate dehydratase (EC 4.2.1.118). Genes: lly (Mlute_02586, A0A399ECV4)
  3-dehydroshikimate = 3,4-dihydroxybenzoate + H2O [RHEA:24848]

Pathway: 3,4-dihydroxybenzoate biosynthesis (aromatic compound metabolism) in Meiothermus luteus.
